One subsystem of Path2Models BMID000000142552, a genome-scale metabolic model of Verticillium albo-atrum (strain VaMs.102 / ATCC MYA-4576 / FGSC 10136): 14 reactions and 13 genes.
The model assigns no subsystems; reactions are grouped by the KEGG pathway of their KEGG reaction, so a group may be only a fragment of its pathway. Arrows are two-way because the pipeline did not curate directions.

1. ATP:L-aspartate 4-phosphotransferase, EC 2.7.2.4
   ATP + L-aspartate(1-) ⇌ 4-phosphonato-L-aspartic acid(2-) + ADP  (intracellular)
   Genes: VDBG_04170

2. L-Aspartate-4-semialdehyde:NADP+ oxidoreductase (phosphorylating), EC 1.2.1.11
   H(+) + 4-phosphonato-L-aspartic acid(2-) + NADPH ⇌ L-aspartate 4-semialdehyde + NADP(+) + phosphate  (intracellular)
   Genes: VDBG_02000

3. L-Homoserine:NAD+ oxidoreductase, EC 1.1.1.3
   H(+) + NADH(2-) + L-aspartate 4-semialdehyde ⇌ L-homoserine zwitterion + NAD(+)  (intracellular)
   Genes: VDBG_08211

4. L-homoserine:NADP+ oxidoreductase, EC 1.1.1.3
   H(+) + L-aspartate 4-semialdehyde + NADPH ⇌ L-homoserine zwitterion + NADP(+)  (intracellular)
   Genes: VDBG_08211

5. N6-(L-1,3-Dicarboxypropyl)-L-lysine:NADP+ oxidoreductase, EC 1.5.1.10, 1.5.1.9
   H2O + L-saccharopine + NADP(+) ⇌ H(+) + allysine zwitterion + NADPH + L-glutamate  (intracellular)
   Genes: VDBG_04207

6. L-2-Aminoadipate-6-semialdehyde:NAD(P)+ 6-oxidoreductase, EC 1.2.1.31
   H(+) + alpha-Aminoadipoyl-S-acyl enzyme + NADPH ⇌ allysine zwitterion + NADP(+) + Holo-Lys2  (intracellular)
   Genes: VDBG_05463

7. L-2-Aminoadipate-6-semialdehyde:NAD(P)+ 6-oxidoreductase, EC 1.2.1.31
   L-Aminoadipate_adenylate + Holo-Lys2 ⇌ H(+) + AMP + alpha-Aminoadipoyl-S-acyl enzyme  (intracellular)
   Genes: VDBG_05463

8. L-2-aminoadipate:2-oxoglutarate aminotransferase, EC 2.6.1.39
   2-oxoglutarate + L-2-aminoadipate ⇌ 2-oxoadipate(2-) + L-glutamate  (intracellular)
   Genes: VDBG_04940

9. N6-(L-1,3-Dicarboxypropyl)-L-lysine:NAD+ oxidoreductase (L-lysine-forming), EC 1.5.1.7
   H2O + L-saccharopine + NAD(+) ⇌ H(+) + NADH(2-) + 2-oxoglutarate + L-lysinium(1+)  (intracellular)
   Genes: VDBG_07364

10. acetyl-CoA:2-oxoglutarate C-acetyltransferase (thioester-hydrolysing, carboxymethyl forming), EC 2.3.3.14, 4.1.3.21
   H2O + 2-oxoglutarate + acetyl-CoA(4-) ⇌ H(+) + (2R)-homocitrate + CoA  (intracellular)
   Genes: VDBG_07402

11. 2-Hydroxybutane-1,2,4-tricarboxylate hydro-lyase, EC 4.2.1.114, 4.2.1.36, 4.2.1.79
   H2O + but-1-ene-1,2,4-tricarboxylate ⇌ (2R)-homocitrate  (intracellular)
   Genes: VDBG_00671 or VDBG_07434 or VDBG_07685

12. L-aspartate-4-semialdehyde hydro-lyase [adding pyruvate and cyclizing; (2S,4S)-4-hydroxy-2,3,4,5-tetrahydrodipicolinate-forming], EC 4.3.3.-, 4.3.3.7
   pyruvate + L-aspartate 4-semialdehyde ⇌ H(+) + H2O + (4S)-4-hydroxy-2,3,4,5-tetrahydro-(2S)-dipicolinate  (intracellular)
   Genes: VDBG_08097

13. L-2-aminoadipate-6-semialdehyde:NAD(P)+ 6-oxidoreductase, EC 1.2.1.31
   H(+) + L-2-aminoadipate + ATP ⇌ diphosphate(3-) + L-Aminoadipate_adenylate  (intracellular)
   Genes: VDBG_05463

14. Homoisocitrate hydro-lyase, EC 4.2.1.114, 4.2.1.36
   H2O + but-1-ene-1,2,4-tricarboxylate ⇌ (1R,2S)-homoisocitrate  (intracellular)
   Genes: VDBG_00257

Subsystem: Lysine biosynthesis